A KEGG organism pathway
Organism: Purpureocillium lilacinum (Eukaryotes > Fungi > Ascomycetes > Sordariomycetes)
Genes are placed on KEGG's reference pathway by orthology. The organism may not use every step.

Reaction sequence 1
1. UMP <=> UDP. ATP + UMP <=> ADP + UDP (R00158, EC 2.7.4.14). Catalysed by UMP-CMP kinase: PLICBS_002695 (28887445).
2. UDP <=> UTP. ATP + UDP <=> ADP + UTP (R00156, EC 2.7.4.6). Catalysed by nucleoside-diphosphate kinase: PLICBS_009686 (28890351).
3. UTP => CTP. ATP + UTP + Ammonia <=> ADP + Orthophosphate + CTP (R00571, EC 6.3.4.2). Catalysed by CTP synthase: PLICBS_000702 (28883316). Alternatively: ATP + UTP + L-Glutamine + H2O <=> ADP + Orthophosphate + CTP + L-Glutamate (R00573, EC 6.3.4.2). Catalysed by CTP synthase: PLICBS_000702.
4. CTP <=> CDP. ATP + CDP <=> ADP + CTP (R00570, EC 2.7.4.6). Catalysed by nucleoside-diphosphate kinase: PLICBS_009686.

Reaction sequence 2
1. ADP => dADP. dADP + Thioredoxin disulfide + H2O <=> Thioredoxin + ADP (R02017, EC 1.17.4.1). Catalysed by ribonucleoside-diphosphate reductase subunit M1: PLICBS_008510 (28889015); ribonucleoside-diphosphate reductase subunit M2: PLICBS_003570 (28888369).
2. dADP => dATP. ATP + dADP <=> ADP + dATP (R01137, EC 2.7.4.6). Catalysed by nucleoside-diphosphate kinase: PLICBS_009686.
3. New starting compound: GDP => dGDP. dGDP + Thioredoxin disulfide + H2O <=> GDP + Thioredoxin (R02019, EC 1.17.4.1). Catalysed by ribonucleoside-diphosphate reductase subunit M1: PLICBS_008510; ribonucleoside-diphosphate reductase subunit M2: PLICBS_003570.
4. dGDP => dGTP. ATP + dGDP <=> ADP + dGTP (R01857, EC 2.7.4.6). Catalysed by nucleoside-diphosphate kinase: PLICBS_009686.
5. New starting compound: CDP => dCDP. dCDP + Thioredoxin disulfide + H2O <=> Thioredoxin + CDP (R02024, EC 1.17.4.1). Catalysed by ribonucleoside-diphosphate reductase subunit M1: PLICBS_008510; ribonucleoside-diphosphate reductase subunit M2: PLICBS_003570.
6. dCDP <=> dCTP. ATP + dCDP <=> ADP + dCTP (R02326, EC 2.7.4.6). Catalysed by nucleoside-diphosphate kinase: PLICBS_009686.
7. New starting compound: UDP => dUDP. dUDP + Thioredoxin disulfide + H2O <=> Thioredoxin + UDP (R02018, EC 1.17.4.1). Catalysed by ribonucleoside-diphosphate reductase subunit M1: PLICBS_008510; ribonucleoside-diphosphate reductase subunit M2: PLICBS_003570.
8. dUDP <=> dUTP. ATP + dUDP <=> ADP + dUTP (R02331, EC 2.7.4.6). Catalysed by nucleoside-diphosphate kinase: PLICBS_009686.

Reaction sequence 3
1. L-Glutamine => Carbamoyl phosphate. 2 ATP + L-Glutamine + HCO3- + H2O <=> 2 ADP + Orthophosphate + L-Glutamate + Carbamoyl phosphate (R00575, EC 6.3.5.5). Catalysed by carbamoyl-phosphate synthase large subunit: PLICBS_007083 (28885529); carbamoyl-phosphate synthase small subunit: PLICBS_001073 (28882905); carbamoyl-phosphate synthase / aspartate carbamoyltransferase: PLICBS_001001 (28882983).
2. Carbamoyl phosphate => N-Carbamoyl-L-aspartate. Carbamoyl phosphate + L-Aspartate <=> Orthophosphate + N-Carbamoyl-L-aspartate (R01397, EC 2.1.3.2). Catalysed by carbamoyl-phosphate synthase / aspartate carbamoyltransferase: PLICBS_001001.
3. N-Carbamoyl-L-aspartate <=> (S)-Dihydroorotate. (S)-Dihydroorotate + H2O <=> N-Carbamoyl-L-aspartate (R01993, EC 3.5.2.3). Catalysed by dihydroorotase: PLICBS_004804 (28890869).
4. (S)-Dihydroorotate <=> Orotate. (S)-Dihydroorotate + Fumarate <=> Orotate + Succinate (R01867, EC 1.3.98.1). Catalysed by dihydroorotate dehydrogenase (fumarate): PLICBS_010298 (28891650). Alternatively: (S)-Dihydroorotate + Quinone <=> Orotate + Hydroquinone (R01868, EC 1.3.5.2). Catalysed by dihydroorotate dehydrogenase: PLICBS_003805 (28888631).
5. Orotate + 5-Phospho-alpha-D-ribose 1-diphosphate <=> Orotidine 5'-phosphate. Orotidine 5'-phosphate + Diphosphate <=> Orotate + 5-Phospho-alpha-D-ribose 1-diphosphate (R01870, EC 2.4.2.10). Catalysed by orotate phosphoribosyltransferase: PLICBS_000916 (28883078); uridine monophosphate synthetase: PLICBS_008492 (28889034).
6. Orotidine 5'-phosphate => UMP. Orotidine 5'-phosphate <=> UMP + CO2 (R00965, EC 4.1.1.23). Catalysed by uridine monophosphate synthetase: PLICBS_008492.

Reaction sequence 4 (genes listed for only part of it)
1. UDP => dUDP. Reaction R02018 (PLICBS_008510, PLICBS_003570), as in step 7 of reaction sequence 2.
2. dUDP <=> dUTP. Reaction R02331 (PLICBS_009686), as in step 8 of reaction sequence 2.
3. dUTP => dUMP. Reaction R02100. No gene is listed for this step.
4. dUMP => dTMP. dUMP + 5,10-Methylenetetrahydrofolate <=> Dihydrofolate + dTMP (R02101, EC 2.1.1.45). Catalysed by thymidylate synthase: PLICBS_010489 (28891433).
5. dTMP => dTDP. ATP + dTMP <=> ADP + dTDP (R02094, EC 2.7.4.9). Catalysed by dTMP kinase: PLICBS_008942 (28892806).
6. dTDP <=> dTTP. ATP + dTDP <=> ADP + dTTP (R02093, EC 2.7.4.6). Catalysed by nucleoside-diphosphate kinase: PLICBS_009686.

Further reactions
  3-Oxopropanoate => 3-Hydroxypropanoate. 3-Hydroxypropanoate + NADP+ <=> 3-Oxopropanoate + NADPH + H+ (R09289, EC 1.1.1.-). Catalysed by 3-hydroxy acid dehydrogenase / malonic semialdehyde reductase: PLICBS_004664 (28891017).
  Uracil => UMP. UMP + Diphosphate <=> Uracil + 5-Phospho-alpha-D-ribose 1-diphosphate (R00966, EC 2.4.2.9). Catalysed by uracil phosphoribosyltransferase: PLICBS_001249 (28882747), PLICBS_002124 (28886803).
  Uridine => UMP. ATP + Uridine <=> ADP + UMP (R00964, EC 2.7.1.48). Catalysed by uridine kinase: PLICBS_004684 (90642950).
  Uracil <=> Pseudouridine 5'-phosphate. Uracil + D-Ribose 5-phosphate <=> Pseudouridine 5'-phosphate + H2O (R01055, EC 4.2.1.70). Catalysed by pseudouridylate synthase / pseudouridine kinase: PLICBS_002477 (28887209).
  Uridine => UMP. UTP + Uridine <=> UDP + UMP (R00967). Catalysed by uridine kinase: PLICBS_004684.
  Uridine => UMP. GTP + Uridine <=> GDP + UMP (R00968, EC 2.7.1.48). Catalysed by uridine kinase: PLICBS_004684.
  Uridine => UMP. ITP + Uridine <=> IDP + UMP (R00970). Catalysed by uridine kinase: PLICBS_004684.
  Uridine => Uracil. Uridine + H2O <=> Uracil + D-Ribose (R01080, EC 3.2.2.3). Catalysed by uridine nucleosidase: PLICBS_007275 (28885754).
  Uridine => UMP. dGTP + Uridine <=> dGDP + UMP (R01880). Catalysed by uridine kinase: PLICBS_004684.
  Uridine => UMP. dTTP + Uridine <=> dTDP + UMP (R02097). Catalysed by uridine kinase: PLICBS_004684.
  Uridine => UMP. dCTP + Uridine <=> dCDP + UMP (R02327). Catalysed by uridine kinase: PLICBS_004684.
  Uridine => UMP. dUTP + Uridine <=> dUDP + UMP (R02332). Catalysed by uridine kinase: PLICBS_004684.
  UDP => UMP. UDP + H2O <=> UMP + Orthophosphate (R00155, EC 3.6.1.5). Catalysed by Golgi apyrase: PLICBS_004661 (28891019).
  dUMP => dUDP. ATP + dUMP <=> ADP + dUDP (R02098, EC 2.7.4.9). Catalysed by dTMP kinase: PLICBS_008942.
  dUMP => Deoxyuridine. dUMP + H2O <=> Deoxyuridine + Orthophosphate (R02102, EC 3.1.3.89). Catalysed by 5'-deoxynucleotidase: PLICBS_000454 (28893634).
  dTMP => Thymidine. dTMP + H2O <=> Thymidine + Orthophosphate (R01569, EC 3.1.3.89). Catalysed by 5'-deoxynucleotidase: PLICBS_000454.
  dTDP => dTMP. dTDP + H2O <=> dTMP + Orthophosphate (R02092, EC 3.6.1.5). Catalysed by Golgi apyrase: PLICBS_004661.
  dTTP => dTDP. dTTP + H2O <=> dTDP + Orthophosphate (R02095, EC 3.6.1.5). Catalysed by Golgi apyrase: PLICBS_004661.
  dTTP => dTMP. dTTP + H2O <=> dTMP + Diphosphate (R11323, EC 3.6.1.-). Catalysed by nucleoside triphosphate pyrophosphatase: PLICBS_004343 (28891977).
  UTP => UDP. UTP + H2O <=> UDP + Orthophosphate (R00159, EC 3.6.1.5). Catalysed by Golgi apyrase: PLICBS_004661.
  UTP => UMP. UTP + H2O <=> UMP + Diphosphate (R00662, EC 3.6.1.-). Catalysed by nucleoside triphosphate pyrophosphatase: PLICBS_004343.
  CTP => CMP. CTP + H2O <=> CMP + Diphosphate (R00515, EC 3.6.1.-). Catalysed by nucleoside triphosphate pyrophosphatase: PLICBS_004343.
  Cytidine => CMP. ATP + Cytidine <=> ADP + CMP (R00513, EC 2.7.1.48). Catalysed by uridine kinase: PLICBS_004684.
  Cytidine => CMP. UTP + Cytidine <=> UDP + CMP (R00516). Catalysed by uridine kinase: PLICBS_004684.
  CMP <=> CDP. ATP + CMP <=> ADP + CDP (R00512, EC 2.7.4.14). Catalysed by UMP-CMP kinase: PLICBS_002695.
  CDP => CMP. CDP + H2O <=> CMP + Orthophosphate (R00514, EC 3.6.1.5). Catalysed by Golgi apyrase: PLICBS_004661.
  dCMP => dUMP. dCMP + H2O <=> dUMP + Ammonia (R01663, EC 3.5.4.12). Catalysed by dCMP deaminase: PLICBS_002047 (28886718).
  dCMP => Deoxycytidine. dCMP + H2O <=> Deoxycytidine + Orthophosphate (R01664, EC 3.1.3.89). Catalysed by 5'-deoxynucleotidase: PLICBS_000454.
  dCMP <=> dCDP. ATP + dCMP <=> ADP + dCDP (R01665, EC 2.7.4.14). Catalysed by UMP-CMP kinase: PLICBS_002695.
  2'-Deoxy-5-hydroxymethylcytidine-5'-diphosphate => 2'-Deoxy-5-hydroxymethylcytidine-5'-triphosphate. 2'-Deoxy-5-hydroxymethylcytidine-5'-diphosphate + ATP <=> 2'-Deoxy-5-hydroxymethylcytidine-5'-triphosphate + ADP (R00139, EC 2.7.4.6). Catalysed by nucleoside-diphosphate kinase: PLICBS_009686.
  Deoxycytidine => Deoxyuridine. Deoxycytidine + H2O <=> Deoxyuridine + Ammonia (R02485, EC 3.5.4.5). Catalysed by cytidine deaminase: PLICBS_002558 (28887297).
  Cytidine => CMP. GTP + Cytidine <=> GDP + CMP (R00517, EC 2.7.1.48). Catalysed by uridine kinase: PLICBS_004684.
  Cytidine => CMP. dATP + Cytidine <=> dADP + CMP (R01548). Catalysed by uridine kinase: PLICBS_004684.
  Cytidine => Uridine. Cytidine + H2O <=> Uridine + Ammonia (R01878, EC 3.5.4.5). Catalysed by cytidine deaminase: PLICBS_002558.
  Cytidine => CMP. dGTP + Cytidine <=> dGDP + CMP (R02091). Catalysed by uridine kinase: PLICBS_004684.
  Cytidine => CMP. dCTP + Cytidine <=> dCDP + CMP (R02371). Catalysed by uridine kinase: PLICBS_004684.
  Cytidine => CMP. dUTP + Cytidine <=> dUDP + CMP (R02372). Catalysed by uridine kinase: PLICBS_004684.
  CTP => CDP. CTP + H2O <=> CDP + Orthophosphate (R00569, EC 3.6.1.5). Catalysed by Golgi apyrase: PLICBS_004661.
  Pseudouridine => Pseudouridine 5'-phosphate. ATP + Pseudouridine <=> ADP + Pseudouridine 5'-phosphate (R03315, EC 2.7.1.83). Catalysed by pseudouridylate synthase / pseudouridine kinase: PLICBS_002477.

The pathway described above: Pyrimidine metabolism - Purpureocillium lilacinum
KEGG pathway plj00240
Class: Metabolism > Nucleotide metabolism

Modules complete in this genome
  Pyrimidine ribonucleotide biosynthesis, UMP => UDP/UTP,CDP/CTP (M00052)
  Deoxyribonucleotide biosynthesis, ADP/GDP/CDP/UDP => dATP/dGTP/dCTP/dUTP (M00053)
